L-cysteine biosynthesis in Streptacidiphilus pinicola

Class: Amino-acid biosynthesis. Proteins placed by automatic annotation (unreviewed entries).

Sub-pathway: L-cysteine from L-homocysteine and L-serine
Step 1 of 2: cystathionine beta-synthase (EC 4.2.1.22). Genes: DN069_18375 (A0A2X0J9R2)
  L-homocysteine + L-serine = L,L-cystathionine + H2O [RHEA:10112]
